RNA biosynthesis > RNA polymerase II-dependent transcription > transcription co-activation > TFIId complex > component TAF11
Tarenaya hassleriana, MapMan bin assignment (PLAZA 5.0)

Identifier: 15.3.4.2.7
Parent bin: RNA biosynthesis > RNA polymerase II-dependent transcription > transcription co-activation > TFIId complex

Genes assigned to this bin (2):
- THA.LOC104806232
- THA.LOC104812926
